Cysteine and methionine metabolism - Borrelia venezuelensis
KEGG pathway bvw00270
Organism: Borrelia venezuelensis (Prokaryotes > Bacteria > Spirochaetota > Borrelia)
Genes are placed on KEGG's reference pathway by orthology. The organism may not use every step.
Class: Metabolism > Amino acid metabolism

Cysteine and methionine are sulfur-containing amino acids. Cysteine is synthesized from serine through different pathways in different organism groups. In bacteria and plants, cysteine is converted from serine (via acetylserine) by transfer of hydrogen sulfide. In animals, methionine-derived homocysteine is used as sulfur source and its condensation product with serine (cystathionine) is converted to cysteine. Cysteine is metabolized to pyruvate in multiple routes. Methionine is an essential amino acid, which animals cannot synthesize. In bacteria and plants, methionine is synthesized from aspartate. S-Adenosylmethionine (SAM), synthesized from methionine and ATP, is a methyl group donor in many important transfer reactions including DNA methylation for regulation of gene expression. SAM may also be used to regenerate methionine in the methionine salvage pathway.

Cysteine biosynthesis, methionine => cysteine (module M00609, partly present):
1. L-Methionine => S-Adenosyl-L-methionine. Orthophosphate + Diphosphate + S-Adenosyl-L-methionine <=> ATP + L-Methionine + H2O (R00177, EC 2.5.1.6). Catalysed by S-adenosylmethionine synthetase: metK (bvRMA01_000367).
2. S-Adenosyl-L-methionine => S-Adenosyl-L-homocysteine. Reaction R10404. No gene is listed for this step.
3. S-Adenosyl-L-homocysteine => S-Ribosyl-L-homocysteine. S-Adenosyl-L-homocysteine + H2O <=> S-Ribosyl-L-homocysteine + Adenine (R00194, EC 3.2.2.9). Catalysed by adenosylhomocysteine nucleosidase: bvRMA01_000366, bvRMA01_001176, bvRMA01_001208.
4. S-Ribosyl-L-homocysteine => L-Homocysteine. S-Ribosyl-L-homocysteine <=> (S)-4,5-Dihydroxypentane-2,3-dione + L-Homocysteine (R01291, EC 4.4.1.21). Catalysed by S-ribosylhomocysteine lyase: bvRMA01_000368.
5. L-Homocysteine => L-Cystathionine. Reaction R10305. No gene is listed for this step.
6. L-Cystathionine <=> L-Cysteine. Reaction R01001. No gene is listed for this step.

Further reactions:
* 5'-Methylthioadenosine => 5-Methylthio-D-ribose. 5'-Methylthioadenosine + H2O <=> Adenine + 5-Methylthio-D-ribose (R01401, EC 3.2.2.9). Catalysed by adenosylhomocysteine nucleosidase: bvRMA01_000366, bvRMA01_001176, bvRMA01_001208.
* 5'-Methylthioadenosine => S-Methyl-5-thio-D-ribose 1-phosphate. 5'-Methylthioadenosine + Orthophosphate <=> Adenine + S-Methyl-5-thio-D-ribose 1-phosphate (R01402, EC 2.4.2.28). Catalysed by purine-nucleoside/S-methyl-5'-thioadenosine phosphorylase / adenosine deaminase: pgeF (bvRMA01_000470).
* Mercaptopyruvate => 3-Mercaptolactate. 3-Mercaptolactate + NAD+ <=> Mercaptopyruvate + NADH + H+ (R03104, EC 1.1.1.27). Catalysed by L-lactate dehydrogenase: bvRMA01_000084.
